EMBL GEMs Solemya elarraichensis gill symbiont: Cell Envelope Biosynthesis
Organism: Solemya elarraichensis gill symbiont
97 reactions and 26 genes.
The model file names no subsystems; reactions are grouped by the subsystem or pathway that their identifiers have in BiGG, VMH, KEGG or MetaCyc, so a group may be only a fragment of its pathway.

1. 3-oxoacyl-[acyl-carrier-protein] reductase (n-C4:0) (3OAR40), EC 1.1.1.100
   Acetoacetyl-ACP + H+ + NADPH ⇌ (3R)-3-Hydroxyacyl-[acyl-carrier protein] + NADP+  (cytosol)
   Genes: WP_078487879.1

2. 3-hydroxyacyl-[acyl-carrier-protein] dehydratase (n-C4:0) (3HAD40), EC 4.2.1.58
   (3R)-3-Hydroxyacyl-[acyl-carrier protein] → But-2-enoyl-[acyl-carrier protein] + H2O  (cytosol)
   Genes: WP_078486234.1

3. Enoyl-[acyl-carrier-protein] reductase (NADH) (n-C4:0) (EAR40x), EC 2.3.1.-
   But-2-enoyl-[acyl-carrier protein] + H+ + NADH → Butyryl-ACP (n-C4:0ACP) + NAD+  (cytosol)
   Genes: WP_078487801.1

4. 3-oxoacyl-[acyl-carrier-protein] synthase (n-C6:0) (3OAS60), EC 2.3.1.86
   Butyryl-ACP (n-C4:0ACP) + H+ + Malonyl-[acyl-carrier protein] → 3-Oxohexanoyl-[acyl-carrier protein] + Acyl carrier protein + CO2  (cytosol)
   Genes: WP_078487876.1

5. 3-oxoacyl-[acyl-carrier-protein] reductase (n-C6:0) (3OAR60), EC 2.3.1.86
   3-Oxohexanoyl-[acyl-carrier protein] + H+ + NADPH ⇌ (R)-3-Hydroxyhexanoyl-[acyl-carrier protein] + NADP+  (cytosol)
   Genes: WP_078487879.1

6. 3-hydroxyacyl-[acyl-carrier-protein] dehydratase (n-C6:0) (3HAD60), EC 4.2.1.59
   (R)-3-Hydroxyhexanoyl-[acyl-carrier protein] → H2O + Trans-Hex-2-enoyl-[acyl-carrier protein]  (cytosol)
   Genes: WP_078486234.1

7. Enoyl-[acyl-carrier-protein] reductase (NADH) (n-C6:0) (EAR60x), EC 2.3.1.-
   H+ + NADH + Trans-Hex-2-enoyl-[acyl-carrier protein] → Hexanoyl-ACP (n-C6:0ACP) + NAD+  (cytosol)
   Genes: WP_078487801.1

8. 3-oxoacyl-[acyl-carrier-protein] synthase (n-C8:0) (3OAS80), EC 2.3.1.86
   H+ + Hexanoyl-ACP (n-C6:0ACP) + Malonyl-[acyl-carrier protein] → 3-Oxooctanoyl-[acyl-carrier protein] + Acyl carrier protein + CO2  (cytosol)
   Genes: WP_078487876.1

9. 3-oxoacyl-[acyl-carrier-protein] reductase (n-C8:0) (3OAR80), EC 2.3.1.86
   3-Oxooctanoyl-[acyl-carrier protein] + H+ + NADPH ⇌ (R)-3-Hydroxyoctanoyl-[acyl-carrier protein] + NADP+  (cytosol)
   Genes: WP_078487879.1

10. 3-hydroxyacyl-[acyl-carrier-protein] dehydratase (n-C8:0) (3HAD80), EC 4.2.1.59
   (R)-3-Hydroxyoctanoyl-[acyl-carrier protein] → H2O + Trans-Oct-2-enoyl-[acyl-carrier protein]  (cytosol)
   Genes: WP_078486234.1

11. Enoyl-[acyl-carrier-protein] reductase (NADH) (n-C8:0) (EAR80x), EC 2.3.1.-
   H+ + NADH + Trans-Oct-2-enoyl-[acyl-carrier protein] → NAD+ + Octanoyl-ACP (n-C8:0ACP)  (cytosol)
   Genes: WP_078487801.1

12. 3-oxoacyl-[acyl-carrier-protein] synthase (n-C10:0) (3OAS100), EC 2.3.1.86
   H+ + Malonyl-[acyl-carrier protein] + Octanoyl-ACP (n-C8:0ACP) → 3-Oxodecanoyl-[acyl-carrier protein] + Acyl carrier protein + CO2  (cytosol)
   Genes: WP_078487876.1

13. 3-oxoacyl-[acyl-carrier-protein] reductase (n-C10:0) (3OAR100), EC 2.3.1.86
   3-Oxodecanoyl-[acyl-carrier protein] + H+ + NADPH ⇌ (R)-3-Hydroxydecanoyl-[acyl-carrier protein] + NADP+  (cytosol)
   Genes: WP_078487879.1

14. 3-hydroxyacyl-[acyl-carrier-protein] dehydratase (n-C10:0) (3HAD100), EC 4.2.1.59
   (R)-3-Hydroxydecanoyl-[acyl-carrier protein] → H2O + Trans-Dec-2-enoyl-[acyl-carrier protein]  (cytosol)
   Genes: WP_078486234.1

15. Enoyl-[acyl-carrier-protein] reductase (NADH) (n-C10:0) (EAR100x), EC 2.3.1.-
   H+ + NADH + Trans-Dec-2-enoyl-[acyl-carrier protein] → Decanoyl-ACP (n-C10:0ACP) + NAD+  (cytosol)
   Genes: WP_078487801.1

16. 3-oxoacyl-[acyl-carrier-protein] synthase (n-C12:0) (3OAS120), EC 2.3.1.86
   Decanoyl-ACP (n-C10:0ACP) + H+ + Malonyl-[acyl-carrier protein] → 3-Oxododecanoyl-[acyl-carrier protein] + Acyl carrier protein + CO2  (cytosol)
   Genes: WP_078487876.1

17. 3-oxoacyl-[acyl-carrier-protein] reductase (n-C12:0) (3OAR120), EC 2.3.1.86
   3-Oxododecanoyl-[acyl-carrier protein] + H+ + NADPH ⇌ (R)-3-Hydroxydodecanoyl-[acyl-carrier protein] + NADP+  (cytosol)
   Genes: WP_078487879.1

18. 3-hydroxyacyl-[acyl-carrier-protein] dehydratase (n-C12:0) (3HAD120), EC 4.2.1.59
   (R)-3-Hydroxydodecanoyl-[acyl-carrier protein] → H2O + Trans-Dodec-2-enoyl-[acyl-carrier protein]  (cytosol)
   Genes: WP_078486234.1

19. Enoyl-[acyl-carrier-protein] reductase (NADH) (n-C12:0) (EAR120x), EC 2.3.1.-
   H+ + NADH + Trans-Dodec-2-enoyl-[acyl-carrier protein] → Dodecanoyl-ACP (n-C12:0ACP) + NAD+  (cytosol)
   Genes: WP_078487801.1

20. 3-oxoacyl-[acyl-carrier-protein] synthase (n-C14:0) (3OAS140), EC 2.3.1.86
   Dodecanoyl-ACP (n-C12:0ACP) + H+ + Malonyl-[acyl-carrier protein] → 3-Oxotetradecanoyl-[acyl-carrier protein] + Acyl carrier protein + CO2  (cytosol)
   Genes: WP_078487876.1

21. 3-oxoacyl-[acyl-carrier-protein] reductase (n-C14:0) (3OAR140), EC 2.3.1.86
   3-Oxotetradecanoyl-[acyl-carrier protein] + H+ + NADPH ⇌ (R)-3-Hydroxytetradecanoyl-[acyl-carrier protein] + NADP+  (cytosol)
   Genes: WP_078487879.1

22. 3-hydroxyacyl-[acyl-carrier-protein] dehydratase (n-C14:0) (3HAD140), EC 4.2.1.59
   (R)-3-Hydroxytetradecanoyl-[acyl-carrier protein] → H2O + Trans-Tetradec-2-enoyl-[acyl-carrier protein]  (cytosol)
   Genes: WP_078486234.1

23. Enoyl-[acyl-carrier-protein] reductase (NADH) (n-C14:0) (EAR140x), EC 2.3.1.-
   H+ + NADH + Trans-Tetradec-2-enoyl-[acyl-carrier protein] → Myristoyl-ACP (n-C14:0ACP) + NAD+  (cytosol)
   Genes: WP_078487801.1

24. 3-oxoacyl-[acyl-carrier-protein] synthase (n-C16:0) (3OAS160), EC 2.3.1.86
   H+ + Malonyl-[acyl-carrier protein] + Myristoyl-ACP (n-C14:0ACP) → 3-Oxohexadecanoyl-[acyl-carrier protein] + Acyl carrier protein + CO2  (cytosol)
   Genes: WP_078487876.1

25. 3-oxoacyl-[acyl-carrier-protein] reductase (n-C16:0) (3OAR160), EC 2.3.1.86
   3-Oxohexadecanoyl-[acyl-carrier protein] + H+ + NADPH ⇌ R-3-hydroxypalmitoyl-[acyl-carrier protein] + NADP+  (cytosol)
   Genes: WP_078487879.1

26. 3-hydroxyacyl-[acyl-carrier-protein] dehydratase (n-C16:0) (3HAD160), EC 4.2.1.59
   R-3-hydroxypalmitoyl-[acyl-carrier protein] → H2O + Trans-Hexadec-2-enoyl-[acyl-carrier protein]  (cytosol)
   Genes: WP_078486234.1

27. Enoyl-[acyl-carrier-protein] reductase (NADH) (n-C16:0) (EAR160x), EC 1.3.1.9
   H+ + NADH + Trans-Hexadec-2-enoyl-[acyl-carrier protein] → NAD+ + Palmitoyl-ACP (n-C16:0ACP)  (cytosol)
   Genes: WP_078487801.1

28. 3-oxoacyl-[acyl-carrier-protein] synthase (n-C18:0) (3OAS180), EC 2.3.1.41
   H+ + Malonyl-[acyl-carrier protein] + Palmitoyl-ACP (n-C16:0ACP) → 3-Oxooctadecanoyl-[acyl-carrier protein] + Acyl carrier protein + CO2  (cytosol)
   Genes: WP_078487876.1

29. 3-oxoacyl-[acyl-carrier-protein] reductase (n-C18:0) (3OAR180), EC 1.1.1.100
   3-Oxooctadecanoyl-[acyl-carrier protein] + H+ + NADPH ⇌ (R)-3-Hydroxyoctadecanoyl-[acyl-carrier protein] + NADP+  (cytosol)
   Genes: WP_078487879.1

30. 3-hydroxyacyl-[acyl-carrier-protein] dehydratase (n-C18:0) (3HAD180), EC 4.2.1.61
   (R)-3-Hydroxyoctadecanoyl-[acyl-carrier protein] → H2O + Trans-octadec-2-enoyl-[acyl-carrier protein]  (cytosol)
   Genes: WP_078486234.1

31. Enoyl-[acyl-carrier-protein] reductase (NADH) (n-C18:0) (EAR180x), EC 1.3.1.9
   H+ + NADH + Trans-octadec-2-enoyl-[acyl-carrier protein] → NAD+ + Octadecanoyl-ACP (n-C18:0ACP)  (cytosol)
   Genes: WP_078487801.1

32. Enoyl-[acyl-carrier-protein] reductase (NADPH) (n-C18:0) (EAR180y), EC 1.3.1.10
   H+ + NADPH + Trans-octadec-2-enoyl-[acyl-carrier protein] → NADP+ + Octadecanoyl-ACP (n-C18:0ACP)  (cytosol)
   Genes: WP_078487801.1

33. Acyl-[acyl-carrier-protein] synthetase (n-C14:0) (AACPS1), EC 6.2.1.20
   Acyl carrier protein + ATP + Tetradecanoate (n-C14:0) → AMP + Myristoyl-ACP (n-C14:0ACP) + Diphosphate  (cytosol)
   Genes: WP_078486167.1

34. Acyl-[acyl-carrier-protein] synthetase  (n-C14:1) (AACPS2), EC 6.2.1.20
   Acyl carrier protein + ATP + Tetradecenoate (n-C14:1) → AMP + Diphosphate + Cis-tetradec-7-enoyl-[acyl-carrier protein] (n-C14:1)  (cytosol)
   Genes: WP_078486167.1

35. 3-oxoacyl-[acyl-carrier-protein] synthase (n-C16:1) (3OAS161), EC 2.3.1.41
   H+ + Malonyl-[acyl-carrier protein] + Cis-tetradec-7-enoyl-[acyl-carrier protein] (n-C14:1) → 3-oxo-cis-palm-9-eoyl-[acyl-carrier protein] + Acyl carrier protein + CO2  (cytosol)

36. 3-oxoacyl-[acyl-carrier-protein] reductase (n-C16:1) (3OAR161), EC 1.1.1.100
   3-oxo-cis-palm-9-eoyl-[acyl-carrier protein] + H+ + NADPH → (R)-3-hydroxy-cis-palm-9-eoyl-[acyl-carrier protein] + NADP+  (cytosol)
   Genes: WP_078487879.1

37. 3-hydroxyacyl-[acyl-carrier-protein] dehydratase (n-C16:1) (3HAD161), EC 4.2.1.61
   (R)-3-hydroxy-cis-palm-9-eoyl-[acyl-carrier protein] → H2O + Trans-3-cis-9-palmitoleoyl-[acyl-carrier protein]  (cytosol)
   Genes: WP_078486234.1

38. Enoyl-[acyl-carrier-protein] reductase (NADH) (n-C16:1) (EAR161x), EC 1.3.1.9
   H+ + NADH + Trans-3-cis-9-palmitoleoyl-[acyl-carrier protein] → Cis-hexadec-9-enoyl-[acyl-carrier protein] (n-C16:1) + NAD+  (cytosol)
   Genes: WP_078487801.1

39. 3-oxoacyl-[acyl-carrier-protein] synthase (n-C18:1) (3OAS181), EC 2.3.1.179
   H+ + Cis-hexadec-9-enoyl-[acyl-carrier protein] (n-C16:1) + Malonyl-[acyl-carrier protein] → 3-oxo-cis-vacc-11-enoyl-[acyl-carrier protein] + Acyl carrier protein + CO2  (cytosol)
   Genes: WP_078487876.1

40. 3-oxoacyl-[acyl-carrier-protein] reductase (n-C18:1) (3OAR181), EC 1.1.1.100
   3-oxo-cis-vacc-11-enoyl-[acyl-carrier protein] + H+ + NADPH → (R)-3-hydroxy-cis-vacc-11-enoyl-[acyl-carrier protein] + NADP+  (cytosol)
   Genes: WP_078487879.1

41. 3-hydroxyacyl-[acyl-carrier-protein] dehydratase (n-C18:1) (3HAD181), EC 4.2.1.61
   (R)-3-hydroxy-cis-vacc-11-enoyl-[acyl-carrier protein] → H2O + Trans-3-cis-11-vacceoyl-[acyl-carrier protein]  (cytosol)
   Genes: WP_078486234.1

42. Enoyl-[acyl-carrier-protein] reductase (NADH) (n-C18:1) (EAR181x), EC 1.3.1.9
   H+ + NADH + Trans-3-cis-11-vacceoyl-[acyl-carrier protein] → NAD+ + Cis-octadec-11-enoyl-[acyl-carrier protein] (n-C18:1)  (cytosol)
   Genes: WP_078487801.1

43. Enoyl-[acyl-carrier-protein] reductase (NADPH) (n-C18:1) (EAR181y), EC 1.3.1.10
   H+ + NADPH + Trans-3-cis-11-vacceoyl-[acyl-carrier protein] → NADP+ + Cis-octadec-11-enoyl-[acyl-carrier protein] (n-C18:1)  (cytosol)
   Genes: WP_078487801.1

44. Acyl-[acyl-carrier-protein] synthetase  (n-C16:0) (AACPS3), EC 6.2.1.20
   Acyl carrier protein + ATP + Hexadecanoate (n-C16:0) → AMP + Palmitoyl-ACP (n-C16:0ACP) + Diphosphate  (cytosol)
   Genes: WP_078486167.1

45. Acyl-[acyl-carrier-protein] synthetase  (n-C16:1) (AACPS4)
   Acyl carrier protein + ATP + Hexadecenoate (n-C16:1) → AMP + Cis-hexadec-9-enoyl-[acyl-carrier protein] (n-C16:1) + Diphosphate  (cytosol)
   Genes: WP_078486167.1

46. Acyl-[acyl-carrier-protein] synthetase  (n-C18:1) (AACPS5)
   Acyl carrier protein + ATP + Octadecenoate (n-C18:1) → AMP + Cis-octadec-11-enoyl-[acyl-carrier protein] (n-C18:1) + Diphosphate  (cytosol)
   Genes: WP_078486167.1

47. Acyl-[acyl-carrier-protein] synthetase  (n-C18:0) (AACPS6), EC 6.2.1.20
   Acyl carrier protein + ATP + Octadecanoate (n-C18:0) → AMP + Octadecanoyl-ACP (n-C18:0ACP) + Diphosphate  (cytosol)
   Genes: WP_078486167.1

48. Acyl-[acyl-carrier-protein] synthetase  (n-C12:0) (AACPS7), EC 6.2.1.
   Acyl carrier protein + ATP + Dodecanoate (n-C12:0) → AMP + Dodecanoyl-ACP (n-C12:0ACP) + Diphosphate  (cytosol)
   Genes: WP_078486167.1

49. Acyl-[acyl-carrier-protein] synthetase  (n-C10:0) (AACPS8), EC 6.2.1.20
   Acyl carrier protein + ATP + Decanoate (n-C10:0) → AMP + Decanoyl-ACP (n-C10:0ACP) + Diphosphate  (cytosol)
   Genes: WP_078486167.1

50. Fatty-acyl-ACP hydrolase (FA100ACPHi), EC 3.1.2.21
   Decanoyl-ACP (n-C10:0ACP) + H2O → Acyl carrier protein + Decanoate (n-C10:0) + H+  (cytosol)

51. Acyl-[acyl-carrier-protein] synthetase  (n-C8:0) (AACPS9), EC 6.2.1.
   Acyl carrier protein + ATP + Octanoate (n-C8:0) → AMP + Octanoyl-ACP (n-C8:0ACP) + Diphosphate  (cytosol)
   Genes: WP_078486167.1

52. Fatty-acyl-ACP hydrolase (FA80ACPHi), EC 3.1.2.21
   H2O + Octanoyl-ACP (n-C8:0ACP) → Acyl carrier protein + H+ + Octanoate (n-C8:0)  (cytosol)

53. Enoyl-[acyl-carrier-protein] reductase (NADPH) (n-C16:1) (EAR161y), EC 1.3.1.10
   H+ + NADPH + Trans-3-cis-9-palmitoleoyl-[acyl-carrier protein] → Cis-hexadec-9-enoyl-[acyl-carrier protein] (n-C16:1) + NADP+  (cytosol)
   Genes: WP_078487801.1

54. Enoyl-[acyl-carrier-protein] reductase (NADPH) (n-C16:0) (EAR160y), EC 1.3.1.10
   H+ + NADPH + Trans-Hexadec-2-enoyl-[acyl-carrier protein] → NADP+ + Palmitoyl-ACP (n-C16:0ACP)  (cytosol)
   Genes: WP_078487801.1

55. Enoyl-[acyl-carrier-protein] reductase (NADPH) (n-C14:0) (EAR140y), EC 2.3.1.86
   H+ + NADPH + Trans-Tetradec-2-enoyl-[acyl-carrier protein] → Myristoyl-ACP (n-C14:0ACP) + NADP+  (cytosol)
   Genes: WP_078487801.1

56. Enoyl-[acyl-carrier-protein] reductase (NADPH) (n-C12:0) (EAR120y), EC 2.3.1.86
   H+ + NADPH + Trans-Dodec-2-enoyl-[acyl-carrier protein] → Dodecanoyl-ACP (n-C12:0ACP) + NADP+  (cytosol)
   Genes: WP_078487801.1

57. Enoyl-[acyl-carrier-protein] reductase (NADPH) (n-C10:0) (EAR100y), EC 2.3.1.86
   H+ + NADPH + Trans-Dec-2-enoyl-[acyl-carrier protein] → Decanoyl-ACP (n-C10:0ACP) + NADP+  (cytosol)
   Genes: WP_078487801.1

58. Trans-2-decenoyl-ACP isomerase (T2DECAI)
   Trans-Dec-2-enoyl-[acyl-carrier protein] ⇌ Cis-dec-3-enoyl-[acyl-carrier protein] (n-C10:1)  (cytosol)
   Genes: WP_078486234.1

59. 3-oxoacyl-[acyl-carrier-protein] synthase (n-C12:1) (3OAS121), EC 2.3.1.41
   Cis-dec-3-enoyl-[acyl-carrier protein] (n-C10:1) + H+ + Malonyl-[acyl-carrier protein] → 3-oxo-cis-dodec-5-enoyl-[acyl-carrier protein] + Acyl carrier protein + CO2  (cytosol)

60. 3-oxoacyl-[acyl-carrier-protein] reductase (n-C12:1) (3OAR121), EC 1.1.1.100
   3-oxo-cis-dodec-5-enoyl-[acyl-carrier protein] + H+ + NADPH → (R)-3-hydroxy-cis-dodec-5-enoyl-[acyl-carrier protein] + NADP+  (cytosol)
   Genes: WP_078487879.1

61. 3-hydroxyacyl-[acyl-carrier-protein] dehydratase (n-C12:1) (3HAD121), EC 4.2.1.61
   (R)-3-hydroxy-cis-dodec-5-enoyl-[acyl-carrier protein] → H2O + Trans-3-cis-5-dodecenoyl-[acyl-carrier protein]  (cytosol)
   Genes: WP_078486234.1

62. Enoyl-[acyl-carrier-protein] reductase (NADH) (n-C12:1) (EAR121x), EC 1.3.1.9
   H+ + NADH + Trans-3-cis-5-dodecenoyl-[acyl-carrier protein] → Cis-dodec-5-enoyl-[acyl-carrier protein] (n-C12:1) + NAD+  (cytosol)
   Genes: WP_078487801.1

63. 3-oxoacyl-[acyl-carrier-protein] synthase (n-C14:1) (3OAS141), EC 2.3.1.41
   Cis-dodec-5-enoyl-[acyl-carrier protein] (n-C12:1) + H+ + Malonyl-[acyl-carrier protein] → 3-oxo-cis-myristol-7-eoyl-[acyl-carrier protein] + Acyl carrier protein + CO2  (cytosol)

64. 3-oxoacyl-[acyl-carrier-protein] reductase (n-C14:1) (3OAR141), EC 1.1.1.100
   3-oxo-cis-myristol-7-eoyl-[acyl-carrier protein] + H+ + NADPH → (R)-3-hydroxy-cis-myristol-7-eoyl-[acyl-carrier protein] + NADP+  (cytosol)
   Genes: WP_078487879.1

65. 3-hydroxyacyl-[acyl-carrier-protein] dehydratase (n-C14:1) (3HAD141), EC 4.2.1.61
   (R)-3-hydroxy-cis-myristol-7-eoyl-[acyl-carrier protein] → H2O + Trans-3-cis-7-myristoleoyl-[acyl-carrier protein]  (cytosol)
   Genes: WP_078486234.1

66. Enoyl-[acyl-carrier-protein] reductase (NADH) (n-C14:1) (EAR141x), EC 1.3.1.9
   H+ + NADH + Trans-3-cis-7-myristoleoyl-[acyl-carrier protein] → NAD+ + Cis-tetradec-7-enoyl-[acyl-carrier protein] (n-C14:1)  (cytosol)
   Genes: WP_078487801.1

67. Enoyl-[acyl-carrier-protein] reductase (NADPH) (n-C14:1) (EAR141y), EC 1.3.1.10
   H+ + NADPH + Trans-3-cis-7-myristoleoyl-[acyl-carrier protein] → NADP+ + Cis-tetradec-7-enoyl-[acyl-carrier protein] (n-C14:1)  (cytosol)
   Genes: WP_078487801.1

68. Enoyl-[acyl-carrier-protein] reductase (NADPH) (n-C12:1) (EAR121y), EC 1.3.1.10
   H+ + NADPH + Trans-3-cis-5-dodecenoyl-[acyl-carrier protein] → Cis-dodec-5-enoyl-[acyl-carrier protein] (n-C12:1) + NADP+  (cytosol)
   Genes: WP_078487801.1

69. Enoyl-[acyl-carrier-protein] reductase (NADPH) (n-C8:0) (EAR80y), EC 2.3.1.86
   H+ + NADPH + Trans-Oct-2-enoyl-[acyl-carrier protein] → NADP+ + Octanoyl-ACP (n-C8:0ACP)  (cytosol)
   Genes: WP_078487801.1

70. Enoyl-[acyl-carrier-protein] reductase (NADPH) (n-C6:0) (EAR60y), EC 2.3.1.86
   H+ + NADPH + Trans-Hex-2-enoyl-[acyl-carrier protein] → Hexanoyl-ACP (n-C6:0ACP) + NADP+  (cytosol)
   Genes: WP_078487801.1

71. Enoyl-[acyl-carrier-protein] reductase (NADPH) (n-C4:0) (EAR40y), EC 2.3.1.86
   But-2-enoyl-[acyl-carrier protein] + H+ + NADPH → Butyryl-ACP (n-C4:0ACP) + NADP+  (cytosol)
   Genes: WP_078487801.1

72. D-alanine-D-alanine ligase (reversible) (ALAALAr), EC 6.3.2.4
   2 D-Alanine + ATP ⇌ ADP + D-Alanyl-D-alanine + H+ + Phosphate  (cytosol)
   Genes: WP_078486078.1

73. UDP-N-acetylmuramoyl-L-alanyl-D-glutamyl-meso-2,6-diaminopimeloyl-D-alanyl-D-alanine synthetase (UGMDDS), EC 6.3.2.10
   D-Alanyl-D-alanine + ATP + UDP-N-acetylmuramoyl-L-alanyl-D-gamma-glutamyl-meso-2,6-diaminopimelate → ADP + H+ + Phosphate + UDP-N-acetylmuramoyl-L-alanyl-D-glutamyl-meso-2,6-diaminopimeloyl-D-alanyl-D-alanine  (cytosol)
   Genes: WP_078485517.1 or WP_078486072.1

74. Phospho-N-acetylmuramoyl-pentapeptide-transferase (meso-2,6-diaminopimelate) (PAPPT3), EC 2.7.8.13
   Undecaprenyl phosphate + UDP-N-acetylmuramoyl-L-alanyl-D-glutamyl-meso-2,6-diaminopimeloyl-D-alanyl-D-alanine → Undecaprenyl-diphospho-N-acetylmuramoyl-L-alanyl-D-glutamyl-meso-2,6-diaminopimeloyl-D-alanyl-D-alanine + UMP  (cytosol)
   Genes: WP_078486073.1

75. UDP-N-acetylglucosamine-N-acetylmuramyl-(pentapeptide)pyrophosphoryl-undecaprenol N-acetylglucosamine transferase (UAGPT3), EC 2.4.1.227
   UDP-N-acetyl-D-glucosamine + Undecaprenyl-diphospho-N-acetylmuramoyl-L-alanyl-D-glutamyl-meso-2,6-diaminopimeloyl-D-alanyl-D-alanine → H+ + Undecaprenyl-diphospho-N-acetylmuramoyl-(N-acetylglucosamine)-L-ala-D-glu-meso-2,6-diaminopimeloyl-D-ala-D-ala + UDP  (cytosol)
   Genes: WP_078486075.1

76. Fatty-acid-CoA thioesterase (octadecenoate) (FACOAE181)
   H2O + Octadecenoyl-CoA (n-C18:1CoA) → CoA + H+ + Octadecenoate (n-C18:1)  (cytosol)

77. Fatty-acid-CoA ligase (tetradecenoate transport via vectoral Co-A coupling) (FACOAL141t2pp)
   ATP [cytosol] + CoA [cytosol] + H+ [periplasm] + Tetradecenoate (n-C14:1) [periplasm] → AMP [cytosol] + H+ [cytosol] + Diphosphate [cytosol] + Tetradecenoyl-CoA (n-C14:1CoA) [cytosol]

78. Fatty-acid-CoA thioesterase (tetradecenoate) (FACOAE141)
   H2O + Tetradecenoyl-CoA (n-C14:1CoA) → CoA + H+ + Tetradecenoate (n-C14:1)  (cytosol)

79. Fatty-acid-CoA ligase (hexadecenoate transport via vectoral Co-A coupling) (FACOAL161t2pp)
   ATP [cytosol] + CoA [cytosol] + H+ [periplasm] + Hexadecenoate (n-C16:1) [periplasm] → AMP [cytosol] + H+ [cytosol] + Hexadecenoyl-CoA (n-C16:1CoA) [cytosol] + Diphosphate [cytosol]

80. Fatty-acid-CoA thioesterase (hexadecenoate) (FACOAE161)
   H2O + Hexadecenoyl-CoA (n-C16:1CoA) → CoA + H+ + Hexadecenoate (n-C16:1)  (cytosol)

81. Glucosamine-1-phosphate N-acetyltransferase (G1PACT), EC 2.3.1.157
   Acetyl-CoA + D-Glucosamine 1-phosphate → N-Acetyl-D-glucosamine 1-phosphate + CoA + H+  (cytosol)
   Genes: WP_078486208.1 or WP_078487809.1

82. UDP-N-acetylglucosamine diphosphorylase (UAGDP), EC 2.7.7.23
   N-Acetyl-D-glucosamine 1-phosphate + H+ + UTP → Diphosphate + UDP-N-acetyl-D-glucosamine  (cytosol)
   Genes: WP_078486208.1 or WP_078487809.1

83. UDP-N-acetylglucosamine 1-carboxyvinyltransferase (UAGCVT), EC 2.5.1.7
   Phosphoenolpyruvate + UDP-N-acetyl-D-glucosamine → Phosphate + UDP-N-acetyl-3-O-(1-carboxyvinyl)-D-glucosamine  (cytosol)
   Genes: WP_078485934.1

84. UDP-N-acetylenolpyruvoylglucosamine reductase (UAPGR), EC 1.3.1.98
   H+ + NADPH + UDP-N-acetyl-3-O-(1-carboxyvinyl)-D-glucosamine → NADP+ + UDP-N-acetylmuramate  (cytosol)
   Genes: WP_078486077.1

85. UDP-N-acetylmuramoyl-L-alanine synthetase (UAMAS), EC 6.3.2.8
   L-Alanine + ATP + UDP-N-acetylmuramate → ADP + H+ + Phosphate + UDP-N-acetylmuramoyl-L-alanine  (cytosol)
   Genes: WP_078486076.1

86. UDP-N-acetylmuramoyl-L-alanyl-D-glutamate synthetase (UAMAGS), EC 6.3.2.9
   ATP + D-Glutamate + UDP-N-acetylmuramoyl-L-alanine → ADP + H+ + Phosphate + UDP-N-acetylmuramoyl-L-alanyl-D-glutamate  (cytosol)
   Genes: WP_078486094.1

87. UDP-N-acetylmuramoyl-L-alanyl-D-glutamyl-meso-2,6-diaminopimelate synthetase (UAAGDS), EC 6.3.2.13
   Meso-2,6-Diaminoheptanedioate + ATP + UDP-N-acetylmuramoyl-L-alanyl-D-glutamate → ADP + H+ + Phosphate + UDP-N-acetylmuramoyl-L-alanyl-D-gamma-glutamyl-meso-2,6-diaminopimelate  (cytosol)
   Genes: WP_078486071.1

88. UTP-glucose-1-phosphate uridylyltransferase (irreversible) (GALUi), EC 2.7.7.9
   D-Glucose 1-phosphate + H+ + UTP → Diphosphate + UDPglucose  (cytosol)
   Genes: WP_078486997.1

89. UDPglucose 6-dehydrogenase (UDPGD), EC 1.1.1.22
   H2O + 2 NAD+ + UDPglucose → 3 H+ + 2 NADH + UDP-D-glucuronate  (cytosol)
   Genes: WP_078485745.1 or WP_078487840.1

90. Glutamine-fructose-6-phosphate transaminase (GF6PTA), EC 2.6.1.16
   D-Fructose 6-phosphate + L-Glutamine → D-Glucosamine 6-phosphate + L-Glutamate  (cytosol)
   Genes: WP_078487808.1

91. Phosphoglucosamine mutase (PGAMT), EC 5.4.2.10
   D-Glucosamine 1-phosphate ⇌ D-Glucosamine 6-phosphate  (cytosol)
   Genes: WP_078487900.1

92. Glutamate racemase (GLUR), EC 5.1.1.3
   D-Glutamate ⇌ L-Glutamate  (cytosol)
   Genes: WP_078488256.1

93. Myo-inositol 1-phosphatase (MI1PP), EC 3.1.3.25
   H2O + 1D-myo-Inositol 1-phosphate → Myo-Inositol + Phosphate  (cytosol)
   Genes: WP_078487582.1

94. Undecaprenyl-diphosphatase (UDCPDP)
   H2O + Undecaprenyl diphosphate → H+ + Phosphate + Undecaprenyl phosphate  (cytosol)
   Genes: WP_078487839.1

95. Undecaprenyl-diphosphatase (periplasm) (UDCPDPex)
   H2O + Undecaprenyl diphosphate → H+ + Phosphate + Undecaprenyl phosphate  (extracellular space)
   Genes: WP_078487839.1

96. GDP-mannose phyrophosphatase (GDPMNP), EC 3.6.1.21
   GDP-D-mannose + H2O → GMP + 2 H+ + D-Mannose 1-phosphate  (cytosol)

97. Mannose-1-phosphate guanylyltransferase (GDP) (MAN1PT2), EC 2.7.7.22
   GDP + H+ + D-Mannose 1-phosphate → GDP-D-mannose + Phosphate  (cytosol)
   Genes: WP_078486208.1 or WP_078488287.1

Genes: WP_078486234.1, WP_078487879.1, WP_078487876.1, WP_078486167.1, WP_078486078.1, WP_078487801.1, WP_078486208.1, WP_078487809.1, WP_078486997.1, WP_078487808.1, WP_078488256.1, WP_078488287.1, WP_078487582.1, WP_078486073.1, WP_078487900.1, WP_078486071.1, WP_078485934.1, WP_078486075.1, WP_078486094.1, WP_078486076.1, WP_078486077.1, WP_078487839.1, WP_078485745.1, WP_078487840.1, WP_078485517.1, WP_078486072.1